Organism: Burkholderia paludis. Proteins placed by automatic annotation (unreviewed entries).

Other members. Genes: BPA30113_03486 (A0A6J5DLW8), BPA30113_06280 (A0A6J5EQG3)

Pathway: hopanoid biosynthesis (secondary metabolite biosynthesis) in Burkholderia paludis.
